RNA polymerase in Staphylococcus haemolyticus JCSC1435

Genome GCF_000009865.1 (Bacilli); 9 of 16 orthologous groups present.

- RpoA, DNA-directed RNA polymerase, alpha subunit/40 kD subunit (COG0202): SH_RS03875 (WP_011275143.1, 314 aa)
- RpoB, DNA-directed RNA polymerase, beta subunit/140 kD subunit (COG0085): SH_RS11870 (WP_011276718.1, 1183 aa)
- RpoC, DNA-directed RNA polymerase, beta' subunit/160 kD subunit (COG0086): SH_RS11865 (WP_161772885.1, 1197 aa)
- RpoD, DNA-directed RNA polymerase, sigma subunit (sigma70/sigma32) (COG0568): SH_RS06610 (WP_011275651.1, 368 aa)
- RpoE, DNA-directed RNA polymerase specialized sigma subunit, sigma24 family (COG1595): SH_RS05615 (WP_011275449.1, 158 aa), SH_RS11920 (WP_011276727.1, 196 aa)
- RpoE, DNA-directed RNA polymerase, delta subunit (COG3343): SH_RS04285 (WP_011275218.1, 172 aa)
- RpoEps, DNA-dependent RNA polymerase auxiliary subunit epsilon (COG5503): SH_RS09085 (WP_002448185.1, 72 aa)
- RpoZ, DNA-directed RNA polymerase, subunit K/omega (COG1758): SH_RS08305 (WP_011275989.1, 70 aa)
- FliA, DNA-directed RNA polymerase specialized sigma subunit (COG1191): SH_RS04575 (WP_011275276.1, 256 aa)
Not found in this genome: RpoF (COG1460), RpoN (COG1508), RPB5 (COG2012), RPB7 (COG1095), RPB9 (COG1594), RPB11 (COG1761), RPC10 (COG1996)
